Glycolysis in Neisseria elongata subsp. glycolytica ATCC 29315

Class: Carbohydrate degradation. Proteins placed by automatic annotation (unreviewed entries).

Sub-pathway: D-glyceraldehyde 3-phosphate and glycerone phosphate from D-glucose
Step 2 of 4: glucose-6-phosphate isomerase (EC 5.3.1.9). Genes: pgi (NELON_03095, D4DP88)
  alpha-D-glucose 6-phosphate = beta-D-fructose 6-phosphate [RHEA:11816]
Step 4 of 4: fructose-bisphosphate aldolase (EC 4.1.2.13). Genes: NELON_01330 (D4DRM2)
  beta-D-fructose 1,6-bisphosphate = D-glyceraldehyde 3-phosphate + dihydroxyacetone phosphate [RHEA:14729]

Sub-pathway: D-glyceraldehyde 3-phosphate from glycerone phosphate
Step 1 of 1: triose-phosphate isomerase (EC 5.3.1.1). Genes: tpiA (NELON_05380, A0A0B5CH03)
  D-glyceraldehyde 3-phosphate = dihydroxyacetone phosphate [RHEA:18585]

Sub-pathway: pyruvate from D-glyceraldehyde 3-phosphate
Step 2 of 5: phosphoglycerate kinase (EC 2.7.2.3). Genes: pgk (NELON_11295, A0A0B5CK66)
  (2R)-3-phosphoglycerate + ATP = (2R)-3-phospho-glyceroyl phosphate + ADP [RHEA:14801]
Step 3 of 5: phosphoglycerate mutase (2,3-diphosphoglycerate-dependent) (EC 5.4.2.11); phosphoglycerate mutase (2,3-diphosphoglycerate-independent) (EC 5.4.2.12). Genes: gpmA (NELON_11575, D4DLX6)
  (2R)-2-phosphoglycerate = (2R)-3-phosphoglycerate [RHEA:15901]
Step 4 of 5: phosphopyruvate hydratase (EC 4.2.1.11). Genes: eno (NELON_10455, D4DMC5)
  (2R)-2-phosphoglycerate = phosphoenolpyruvate + H2O [RHEA:10164]
Step 5 of 5: pyruvate kinase (EC 2.7.1.40). Genes: NELON_05250 (D4DUE3)
  pyruvate + ATP = phosphoenolpyruvate + ADP + H(+) [RHEA:18157]
